L-isoleucine biosynthesis in Sungouiella intermedia

Class: Amino-acid biosynthesis. Proteins placed by automatic annotation (unreviewed entries).

Sub-pathway: 2-oxobutanoate from L-threonine
Step 1 of 1: threonine ammonia-lyase (EC 4.3.1.19). Genes: SAMEA4029010_CIC11G00000004351 (A0A1L0BSC5)
  L-threonine = 2-oxobutanoate + NH4(+) [RHEA:22108]

Sub-pathway: L-isoleucine from 2-oxobutanoate
Step 1 of 4: acetolactate synthase (EC 2.2.1.6). Genes: SAMEA4029010_CIC11G00000004439 (A0A1L0BL30)
  2 pyruvate + H(+) = (2S)-2-acetolactate + CO2 [RHEA:25249]
Step 2 of 4: ketol-acid reductoisomerase (NADP(+)) (EC 1.1.1.86); ketol-acid reductoisomerase [NAD(P)(+)] (EC 1.1.1.383). Genes: SAMEA4029010_CIC11G00000000612 (A0A1L0DZL8)
  (2R)-2,3-dihydroxy-3-methylbutanoate + NADP(+) = (2S)-2-acetolactate + NADPH + H(+) [RHEA:22068]
  (2R,3R)-2,3-dihydroxy-3-methylpentanoate + NADP(+) = (S)-2-ethyl-2-hydroxy-3-oxobutanoate + NADPH + H(+) [RHEA:13493]
Step 3 of 4: dihydroxy-acid dehydratase (EC 4.2.1.9). Genes: SAMEA4029010_CIC11G00000001717 (A0A1L0BNJ7)
  (2R)-2,3-dihydroxy-3-methylbutanoate = 3-methyl-2-oxobutanoate + H2O [RHEA:24809]
  (2R,3R)-2,3-dihydroxy-3-methylpentanoate = (S)-3-methyl-2-oxopentanoate + H2O [RHEA:27694]

Not placed at a step:
Other members. Genes: SAMEA4029010_CIC11G00000001136 (A0A1L0BCU3)
